Subunit: CD300C
Organism: Homo sapiens

Predicted complexes listed under this subunit:
- CD300C, MIMS1 [hu.MAP2]
- SMPD2, CD300C [hu.MAP3]
- MGST1, CD300C [hu.MAP3]
- MGST1, CD300C, PDCD1LG2 [hu.MAP3]